CMP-3-deoxy-D-manno-octulosonate biosynthesis in Flavobacterium xueshanense

Class: Nucleotide-sugar biosynthesis. Proteins placed by automatic annotation (unreviewed entries).

Sub-pathway: CMP-3-deoxy-D-manno-octulosonate from 3-deoxy-D-manno-octulosonate and CTP
Step 1 of 1: 3-deoxy-manno-octulosonate cytidylyltransferase (EC 2.7.7.38). Genes: kdsB (SAMN04488131_10771, A0A1I2FA89)
  3-deoxy-alpha-D-manno-oct-2-ulosonate + CTP = CMP-3-deoxy-beta-D-manno-octulosonate + diphosphate [RHEA:23448]
